Carbohydrate-active enzymes of one genome, by CAZy family (locus or protein name [GenBank protein]).
Glycoside Hydrolases (GH) in 14 proteins; GlycosylTransferases (GT) in 4 proteins

GH2 (3): WP9S17E11_23210 (UidA) [BBT99922.1]; WP9S17E11_37010 (LacZ) [BBU01303.1]; WP9S17E11_06780 (EbgA) [BBT98279.1]
GH24 (3): WP9S17E11_25920 (RrrD) [BBU00194.1]; WP9S17E11_41020 [BBU01704.1]; WP9S17E11_28560 (YdfQ) [BBU00458.1]
GH31 (3): WP9S17E11_46740 (YihQ) [BBU02276.1]; WP9S17E11_01040 [BBT97705.1]; WP9S17E11_32020 [BBU00804.1]
GH63 (1): WP9S17E11_06740 (YgjK) [BBT98275.1]
GH127 (1): WP9S17E11_01850 [BBT97786.1]
GH186 (2): WP9S17E11_29680 (MdoG) [BBU00570.1]; WP9S17E11_25110 (MdoD) [BBU00113.1]
GHnc (1): WP9S17E11_29180 (YceG) [BBU00520.1]
GT119 (2): WP9S17E11_34340 (MrdB) [BBU01036.1]; WP9S17E11_39460 (FtsW) [BBU01548.1]
GT120 (1): WP9S17E11_47540 (WzyE) [BBU02356.1]
GT121 (1): WP9S17E11_01460 (WaaL) [BBT97747.1]

The entry described above is Escherichia coli WP9-S17-ESBL-11.